# ABC transporters - Microbulbifer hydrolyticus
KEGG pathway mhyd02010
Organism: Microbulbifer hydrolyticus (Prokaryotes > Bacteria > other Gammaproteobacteria > Microbulbifer)
Genes are placed on KEGG's reference pathway by orthology. The organism may not use every step.
Class: Environmental Information Processing > Membrane transport

The ATP-binding cassette (ABC) transporters form one of the largest known protein families, and are widespread in bacteria, archaea, and eukaryotes. They couple ATP hydrolysis to active transport of a wide variety of substrates such as ions, sugars, lipids, sterols, peptides, proteins, and drugs. The structure of a prokaryotic ABC transporter usually consists of three components; typically two integral membrane proteins each having six transmembrane segments, two peripheral proteins that bind and hydrolyze ATP, and a periplasmic (or lipoprotein) substrate-binding protein. Many of the genes for the three components form operons as in fact observed in many bacterial and archaeal genomes. On the other hand, in a typical eukaryotic ABC transporter, the membrane spanning protein and the ATP-binding protein are fused, forming a multi-domain protein with the membrane-spanning domain (MSD) and the nucleotide-binding domain (NBD).

## Interactions and regulation (reference wiring, genes placed by orthology)
* Key: -> activation, -| inhibition, => induced expression, =| repressed expression, --- binding, -+- dissociation, ..> indirect effect, -/- lost interaction, ... state change.
* Orthophosphate is linked to the complex of GTQ55_00350 [pstB] + pstA + pstC + GTQ55_00335 [pstS] (relation type not given)
* Nitrate/Nitrite/Cyanate is linked to the complex of GTQ55_06385 [nrtC] + GTQ55_06390 [nrtB] + GTQ55_06395 [nrtA] (relation type not given)
* Orthophosphoric monoester is linked to the complex of GTQ55_05520 [phnC] + phnE/GTQ55_05515 [phnE] + GTQ55_05525 [phnD] (relation type not given)
* Capsular polysaccharide is linked to the complex of GTQ55_13860 [kpsM] + GTQ55_13855 [kpsT] + GTQ55_13850 [kpsE] (relation type not given)
* Lipopolysaccharide is linked to the complex of GTQ55_08050 [wzt] + GTQ55_08055 [wzm] (relation type not given)
* Sodium cation is linked to the complex of GTQ55_14885 [natA] + GTQ55_14880 [natB] (relation type not given)
* Fe3+ is linked to the complex of GTQ55_11545 [afuC] + GTQ55_11550 [afuB] + GTQ55_11555 [afuA] (relation type not given)
* Molybdate is linked to the complex of modC + modB + modA (relation type not given)
* Lipoprotein is linked to the complex of lolD + GTQ55_08330 [lolC_E_F]/GTQ55_08340 [lolC_E_F] (relation type not given)
* Putrescine is linked to GTQ55_03530 [potF] (relation type not given)
* Lipopolysaccharide is linked to the complex of lptB + lptG + lptF (relation type not given)
* Heme is linked to the complex of ccmA + ccmB + GTQ55_07325 [ccmC] (relation type not given)
* Maltose/Maltodextrin is linked to ugpC (relation type not given)
* Galactose oligosaccharide/Cyclomaltodextrin/Maltodextrin is linked to the complex of ugpC + GTQ55_15665 [ganQ] + GTQ55_15670 [cycB] (relation type not given)
* Melibiose/Raffinose/Isomaltotriose is linked to ugpC (relation type not given)
* Mannitol/D-Sorbitol is linked to ugpC (relation type not given)
* Urea is linked to the complex of urtE + urtD + urtC + urtB + urtA (relation type not given)
* Sucrose/Maltose/alpha,alpha-Trehalose is linked to ugpC (relation type not given)
* Cellobiose is linked to ugpC (relation type not given)
* alpha-1,5-L-Arabinobiose/alpha-1,5-L-Arabinotriose/alpha-1,5-L-Arabinotetraose is linked to ugpC (relation type not given)
* Chitobiose is linked to ugpC (relation type not given)
* Phospholipid is linked to the complex of GTQ55_13275 [mlaC] + GTQ55_08525 [mlaD] (relation type not given)
* D-Glucose/D-Mannose is linked to ugpC (relation type not given)
* Zinc cation is linked to the complex of znuC + GTQ55_17495 [znuB] + GTQ55_17485 [znuA] (relation type not given)
* D-Galactofuranose is linked to the complex of GTQ55_03405 [ytfQ] + GTQ55_03410 [ytfR] + yjfF/GTQ55_03415 [ytfT] (relation type not given)

## Genes
* GTQ55_06395: ABC transporter substrate-binding protein [K15576]
* GTQ55_06390: ABC transporter permease subunit [K15577]
* GTQ55_06385: ATP-binding cassette domain-containing protein [K15578; EC 7.3.2.4]
* modA (GTQ55_08870): molybdate ABC transporter substrate-binding protein [K02020]
* modA (GTQ55_14330): molybdate ABC transporter substrate-binding protein [K02020]
* modB (GTQ55_08865): molybdate ABC transporter permease subunit [K02018]
* modC (GTQ55_08860): molybdenum ABC transporter ATP-binding protein [K02017; EC 7.3.2.5]
* GTQ55_11555: extracellular solute-binding protein [K02012]
* GTQ55_11550: ABC transporter permease subunit [K02011]
* GTQ55_11545: ATP-binding cassette domain-containing protein [K02010; EC 7.2.2.7]
* GTQ55_03530: extracellular solute-binding protein [K11073]
* ugpC (GTQ55_15675): sn-glycerol-3-phosphate ABC transporter ATP-binding protein UgpC [K10112; EC 7.5.2.-]
* GTQ55_15670: extracellular solute-binding protein [K15770]
* GTQ55_15665: ABC transporter permease subunit [K15772]
* GTQ55_13275: ABC transporter substrate-binding protein [K07323]
* GTQ55_08525: MCE family protein [K02067]
* GTQ55_03405: substrate-binding domain-containing protein [K23508]
* GTQ55_03415: ABC transporter permease [K23509]
* yjfF (GTQ55_03420): sugar ABC transporter permease YjfF [K23509]
* GTQ55_03410: ATP-binding cassette domain-containing protein [K10820; EC 7.5.2.9]
* GTQ55_00335: phosphate ABC transporter substrate-binding protein [K02040]
* pstC (GTQ55_00340): phosphate ABC transporter permease subunit PstC [K02037]
* pstA (GTQ55_00345): phosphate ABC transporter permease PstA [K02038]
* GTQ55_00350: phosphate ABC transporter ATP-binding protein [K02036; EC 7.3.2.1]
* GTQ55_05525: putative selenate ABC transporter substrate-binding protein [K02044]
* phnE (GTQ55_05510): phosphonate ABC transporter, permease protein PhnE [K02042]
* GTQ55_05515: ABC transporter permease subunit [K02042]
* GTQ55_05520: ATP-binding cassette domain-containing protein [K02041; EC 7.3.2.2]
* urtA (GTQ55_03325): urea ABC transporter substrate-binding protein [K11959]
* urtB (GTQ55_03330): urea ABC transporter permease subunit UrtB [K11960]
* urtC (GTQ55_03335): urea ABC transporter permease subunit UrtC [K11961]
* urtD (GTQ55_03340): urea ABC transporter ATP-binding protein UrtD [K11962]
* urtE (GTQ55_03345): urea ABC transporter ATP-binding subunit UrtE [K11963]
* GTQ55_17485: zinc ABC transporter solute-binding protein [K09815]
* GTQ55_17495: iron chelate uptake ABC transporter family permease subunit [K09816]
* znuC (GTQ55_17490): zinc ABC transporter ATP-binding protein ZnuC [K09817; EC 7.2.2.20]
* GTQ55_13850: capsular biosynthesis protein [K10107]
* GTQ55_13860: ABC transporter permease [K09688]
* GTQ55_13855: ATP-binding cassette domain-containing protein [K09689; EC 7.6.2.12]
* GTQ55_08055: ABC transporter permease [K09690]
* GTQ55_08050: ATP-binding cassette domain-containing protein [K09691; EC 7.5.2.14]
* GTQ55_14880: ABC transporter permease [K09696]
* GTQ55_14885: ATP-binding cassette domain-containing protein [K09697; EC 7.2.2.4]
* GTQ55_08330: lipoprotein-releasing ABC transporter permease subunit [K09808]
* GTQ55_08340: lipoprotein-releasing ABC transporter permease subunit [K09808]
* lolD (GTQ55_08335): lipoprotein-releasing ABC transporter ATP-binding protein LolD [K09810; EC 7.6.2.-]
* ccmD (GTQ55_07330): heme exporter protein CcmD [K02196]
* GTQ55_07325: heme ABC transporter permease [K02195]
* ccmB (GTQ55_07320): heme exporter protein CcmB [K02194]
* ccmA (GTQ55_07315): cytochrome c biogenesis heme-transporting ATPase CcmA [K02193; EC 7.6.2.5]
* lptF (GTQ55_12575): LPS export ABC transporter permease LptF [K07091]
* lptG (GTQ55_12570): LPS export ABC transporter permease LptG [K11720]
* lptB (GTQ55_13300): LPS export ABC transporter ATP-binding protein [K06861; EC 7.5.2.5]
* GTQ55_00600: cell division protein FtsX [K09811]
* ftsE (GTQ55_00595): cell division ATP-binding protein FtsE [K09812]
* msbA (GTQ55_08645): lipid A export permease/ATP-binding protein MsbA [K11085; EC 7.5.2.6]
* GTQ55_06270: ATP-binding cassette domain-containing protein [K24821]
* GTQ55_06990: type I secretion system permease/ATPase [K12541]
